MapMan bin: RNA biosynthesis > RNA polymerase II-dependent transcription > transcription co-activation > TFIId complex > component TAF14
Species: Allium sativum
Database: MapMan bin assignment (PLAZA 5.0)
Identifier: 15.3.4.2.9
Parent bin: RNA biosynthesis > RNA polymerase II-dependent transcription > transcription co-activation > TFIId complex

Genes assigned to this bin (1):
- Asa6G00843
